pyridoxal 5'-phosphate salvage II (plants)

Organism: Camellia sinensis
Source: TeaCyc enzyme list, placed on PMN pathways by enzyme name (computationally predicted pathway/genome database)

Reactions in order:
1. pyridoxine 5'-phosphate + H2O => pyridoxine + phosphate (EC 3.1.3.74; RXN-14181; location: periplasm (sensu Gram-negative Bacteria))
   no enzyme is linked to this step in the database
   follows step 2
2. ATP + pyridoxine => H+ + ADP + pyridoxine 5'-phosphate (EC 2.7.1.35; PNKIN-RXN)
   no enzyme is linked to this step in the database
   follows step 3, 4
3. dioxygen + pyridoxine 5'-phosphate => hydrogen peroxide + pyridoxal 5'-phosphate (EC 1.4.3.5; PNPOXI-RXN)
   enzyme: pyridoxine 5'-phosphate oxidase, encoded by CSS0025013, CSS0005277, CSS0007986, CSS0010132, CSS0047897, CSS0037453, CSS0017284
   follows step 4, 5
4. H+ + NADPH + pyridoxal <=> NADP+ + pyridoxine (EC 1.1.1.65; PYRIDOXINE-4-DEHYDROGENASE-RXN)
   enzyme: pyridoxine 4-dehydrogenase, encoded by CSS0016040, CSS0016481
   follows step 5
5. pyridoxal + ATP => pyridoxal 5'-phosphate + H+ + ADP (EC 2.7.1.35; PYRIDOXKIN-RXN)
   enzyme: pyridoxal kinase, encoded by CSS0010845
   follows step 9, 3
6. pyridoxamine 5'-phosphate + H2O => pyridoxamine + phosphate (EC 3.1.3.74; RXN-14046)
   no enzyme is linked to this step in the database
   follows step 8, 7
7. ATP + pyridoxamine => H+ + ADP + pyridoxamine 5'-phosphate (EC 2.7.1.35; PYRAMKIN-RXN)
   no enzyme is linked to this step in the database
   follows step 8
8. dioxygen + H2O + pyridoxamine 5'-phosphate => ammonium + hydrogen peroxide + pyridoxal 5'-phosphate (EC 1.4.3.5; PMPOXI-RXN)
   enzyme: pyridoxamine 5'-phosphate oxidase, encoded by CSS0025013, CSS0005277, CSS0007986, CSS0010132, CSS0047897, CSS0037453, CSS0017284
   follows step 6
9. pyridoxal 5'-phosphate + H2O => pyridoxal + phosphate (EC 3.1.3.74; 3.1.3.74-RXN; location: periplasm (sensu Gram-negative Bacteria), cytosol)
   enzyme: pyridoxal phosphatase, encoded by CSS0042533, CSS0003447, CSS0028849, CSS0036954, CSS0017840, CSS0019260, CSS0040375
   follows step 5, 3

Genes (17): CSS0025013, CSS0005277, CSS0007986, CSS0010132, CSS0047897, CSS0037453, CSS0017284, CSS0016040, CSS0016481, CSS0010845, CSS0042533, CSS0003447, CSS0028849, CSS0036954, CSS0017840, CSS0019260, CSS0040375

Identifier: PWY-7204
Synonyms: vitamin B6 salvage (plants)
Pathway class: Vitamin B6 Biosynthesis
Evidence in the reference record: computational

Summary (from the reference record of this pathway):
Vitamin B6 is a group term for pyridoxal (PL), pyridoxine (PN), pyridoxamine (PM) and their 5'-phosphorylated derivatives pyridoxal 5'-phosphate (PLP), pyridoxine 5'-phosphate (PNP) and pyridoxamine 5'-phosphate (PMP) which are also referred to as vitamers. Plants, fungi and bacteria possess the biosynthetic capability to produce vitamin B6 via a de novo PLP biosynthesis [PMID 17822383] however auxotrophic organisms such as mammalians require the external uptake of the non-phosphorylated vitamers which are then being converted to PLP in the intracellular vitamin B6 salvage pathway [PMID 15483325]. Pyridoxal 5'-phosphate is considered the active form of vitamin B6 and is involved as essential cofactor in amino acid biosynthetic pathways [PMID 7840669] [PMID 11402193] [PMID 11344332] and a diversity of other enzymatic reactions [PMID 17512961] [PMID 19145213]. In plants, PLP is known as cofactor of various key enzymes which play a role in ethylene biosynthesis [PMID 10557240], chlorophyll and tetrapyrrole synthesis [PMID 12767809], de novo sphingolipid biosynthesis [PMID 11171191] and carbohydrate metabolism [PMID 6778873]. Moreover, vitamers have been shown to have antioxidant properties impeding the formation of reactive oxygen species (ROS) and are considered to be involved in stress response pathways [PMID 10687384] [PMID 17227548] [PMID 19903353] [PMID 19145213]. The vitamin B6 salvage pathway for plants is very similar to the bacterial variant (see pyridoxal 5'-phosphate salvage I). Three enzymes from plants catalyzing main reactions in the salvage pathway have been characterized so far. The non-phophorylated vitamers PL, PN, and PM are phosphorylated to PLP, PNP, and PMP through pyridoxal kinase(s). So far the phosphorylation of pyridoxal to pyridoxal 5'-phosphate has been demonstrated in wheat and Arabidopsis. Although not tested as substrates in these experiments it is expected that the pyridoxal kinase works likewise with pyridoxine and pyridoxamine [PMID 12244454] [PMID 15499907]. The reverse reactions catalyzed by phosphatases have been suggested based on homologues of microbial and animal genes that exist in plant genomes but no enzymes have been reported yet. The formed phosphorylated vitamers, i.e. pyridoxine 5'-phosphate and pyridoxamine 5'-phosphate are converted to pyridoxal 5'-phosphate by the catalytic action of pyridoxine/pyrimidine 5'-phosphate oxidases [PMID 17224143] [PMID 7138019]. In addition, a pyridoxal reductase from Arabidopsis has been purified that catalyzes the NADPH-dependent reduction of pyridoxal to pyridoxine [PMID 21533842]. Hence, it appears that plants, with the vitamin B6 salvage pathway, maintain pools of the various vitamers and possess the ability to generate and recycle non-phosphorylated and phosphorylated forms which upon demand generate the active vitamin B6 pyridoxal 5'-phosphate.
